LPS lipid A biosynthesis in Paraglaciecola polaris LMG 21857

Class: Bacterial outer membrane biogenesis. Proteins placed by automatic annotation (unreviewed entries).

Member: UDP-N-acetylglucosamine diphosphorylase (EC 2.7.7.23); glucosamine-1-phosphate N-acetyltransferase (EC 2.3.1.157). Genes: glmU (GPLA_0827, K6ZSD4)
  N-acetyl-alpha-D-glucosamine 1-phosphate + UTP + H(+) = UDP-N-acetyl-alpha-D-glucosamine + diphosphate [RHEA:13509]
  alpha-D-glucosamine 1-phosphate + acetyl-CoA = N-acetyl-alpha-D-glucosamine 1-phosphate + CoA + H(+) [RHEA:13725]
Member: UDP-3-O-(3-hydroxymyristoyl)glucosamine N-acyltransferase (EC 2.3.1.191). Genes: lpxD (GPLA_2726, K7AE59)
  a UDP-3-O-[(3R)-3-hydroxyacyl]-alpha-D-glucosamine + a (3R)-hydroxyacyl-[ACP] = a UDP-2-N,3-O-bis[(3R)-3-hydroxyacyl]-alpha-D-glucosamine + holo-[ACP] + H(+) [RHEA:53836]
Member: lipid-A-disaccharide synthase (EC 2.4.1.182). Genes: lpxB (GPLA_2729, K6ZY01)
  a lipid X + a UDP-2-N,3-O-bis[(3R)-3-hydroxyacyl]-alpha-D-glucosamine = a lipid A disaccharide + UDP + H(+) [RHEA:67828]
